Phosphatidylinositol signaling system in Zygosaccharomyces rouxii (part 1 of 2)
Subsystem of ecModel (Yeast-Species-GEMs, ec_Zygosaccharomyces_rouxii_GEM), a genome-scale metabolic model of Zygosaccharomyces rouxii. It holds 229 reactions and 19 genes.

reaction | equation | compartment | EC | gene rule | PMID
phosphatidylinositol 4-kinase (1-16:0, 2-16:1), vacuolar membrane | 1-phosphatidyl-1D-myo-inositol (1-16:0, 2-16:1) + ATP => H+ + ADP + 1-phosphatidyl-1D-myo-inositol 4-phosphate (1-16:0, 2-16:1) | vacuolar membrane | 2.7.1.67 | ZYRO0F01980g | -
phosphatidylinositol 4-kinase (1-16:1, 2-16:1), vacuolar membrane | ATP + 1-phosphatidyl-1D-myo-inositol (1-16:1, 2-16:1) => H+ + ADP + 1-phosphatidyl-1D-myo-inositol 4-phosphate (1-16:1, 2-16:1) | vacuolar membrane | 2.7.1.67 | ZYRO0F01980g | -
phosphatidylinositol 4-kinase (1-18:0, 2-16:1), vacuolar membrane | ATP + 1-phosphatidyl-1D-myo-inositol (1-18:0, 2-16:1) => H+ + ADP + 1-phosphatidyl-1D-myo-inositol 4-phosphate (1-18:0, 2-16:1) | vacuolar membrane | 2.7.1.67 | ZYRO0F01980g | -
phosphatidylinositol 4-kinase (1-18:1, 2-16:1), vacuolar membrane | ATP + 1-phosphatidyl-1D-myo-inositol (1-18:1, 2-16:1) => H+ + ADP + 1-phosphatidyl-1D-myo-inositol 4-phosphate (1-18:1, 2-16:1) | vacuolar membrane | 2.7.1.67 | ZYRO0F01980g | -
phosphatidylinositol 4-kinase (1-16:0, 2-18:1), vacuolar membrane | ATP + 1-phosphatidyl-1D-myo-inositol (1-16:0, 2-18:1) => H+ + ADP + 1-phosphatidyl-1D-myo-inositol 4-phosphate (1-16:0, 2-18:1) | vacuolar membrane | 2.7.1.67 | ZYRO0F01980g | -
phosphatidylinositol 4-kinase (1-16:1, 2-18:1), vacuolar membrane | ATP + 1-phosphatidyl-1D-myo-inositol (1-16:1, 2-18:1) => H+ + ADP + 1-phosphatidyl-1D-myo-inositol 4-phosphate (1-16:1, 2-18:1) | vacuolar membrane | 2.7.1.67 | ZYRO0F01980g | -
phosphatidylinositol 4-kinase (1-18:0, 2-18:1), vacuolar membrane | ATP + 1-phosphatidyl-1D-myo-inositol (1-18:0, 2-18:1) => H+ + ADP + 1-phosphatidyl-1D-myo-inositol 4-phosphate (1-18:0, 2-18:1) | vacuolar membrane | 2.7.1.67 | ZYRO0F01980g | -
phosphatidylinositol 4-kinase (1-18:1, 2-18:1), vacuolar membrane | ATP + 1-phosphatidyl-1D-myo-inositol (1-18:1, 2-18:1) => H+ + ADP + 1-phosphatidyl-1D-myo-inositol 4-phosphate (1-18:1, 2-18:1) | vacuolar membrane | 2.7.1.67 | ZYRO0F01980g | -
phosphatidylinositol 4-kinase (1-16:0, 2-16:1), nucleus | ATP + 1-phosphatidyl-1D-myo-inositol (1-16:0, 2-16:1) => ADP + H+ + 1-phosphatidyl-1D-myo-inositol 4-phosphate (1-16:0, 2-16:1) | nucleus | 2.7.1.67 | C5DYX9_ZYGRC | -
PI 4-P 5-kinase (1-16:0, 2-16:1), nucleus | ATP + 1-phosphatidyl-1D-myo-inositol 4-phosphate (1-16:0, 2-16:1) => ADP + H+ + 1-phosphatidyl-1D-myo-inositol 4,5-bisphosphate (1-16:0, 2-16:1) | nucleus | 2.7.1.68 | C5DT20_ZYGRC | -
PI 4,5-P2 phospholipase C (1-16:0, 2-16:1), nucleus (No1) | H2O [nucleus] + 1-phosphatidyl-1D-myo-inositol 4,5-bisphosphate (1-16:0, 2-16:1) [nucleus] + 3.2023e-07 prot_C5DWX3 [cytoplasm] => 1D-myo-inositol 1,4,5-trisphosphate [nucleus] + H+ [nucleus] + diglyceride (1-16:0, 2-16:1) [nucleus] | several | - | C5DWX3_ZYGRC | -
inositol-1,4,5-triphosphate 6-kinase, nucleus (No1) | 1D-myo-inositol 1,4,5-trisphosphate [nucleus] + ATP [nucleus] + H+ [nucleus] + 7.8468e-07 prot_C5DYN8 [cytoplasm] => 1D-myo-inositol 1,4,5,6-tetrakisphosphate [nucleus] + ADP [nucleus] | several | - | C5DYN8_ZYGRC | -
inositol-1,4,5,6- tetrakisphosphate 3-kinase, nucleus (No1) | 1D-myo-inositol 1,4,5,6-tetrakisphosphate [nucleus] + ATP [nucleus] + H+ [nucleus] + 7.8468e-07 prot_C5DYN8 [cytoplasm] => ADP [nucleus] + myo-inositol 1,3,4,5,6-pentakisphosphate [nucleus] | several | - | C5DYN8_ZYGRC | -
inositol-1,4,5-trisphosphate 3-kinase, nucleus (No1) | 1D-myo-inositol 1,4,5-trisphosphate [nucleus] + ATP [nucleus] + H+ [nucleus] + 7.8468e-07 prot_C5DYN8 [cytoplasm] => 1D-myo-inositol 1,3,4,5-tetrakisphosphate [nucleus] + ADP [nucleus] | several | - | C5DYN8_ZYGRC | -
inositol-1,3,4,5-triphosphate 6-kinase, nucleus (No1) | 1D-myo-inositol 1,3,4,5-tetrakisphosphate [nucleus] + ATP [nucleus] + H+ [nucleus] + 7.8468e-07 prot_C5DYN8 [cytoplasm] => ADP [nucleus] + myo-inositol 1,3,4,5,6-pentakisphosphate [nucleus] | several | - | C5DYN8_ZYGRC | -
phosphatidylinositol 4-kinase (1-16:1, 2-16:1), nucleus | ATP + 1-phosphatidyl-1D-myo-inositol (1-16:1, 2-16:1) => ADP + H+ + 1-phosphatidyl-1D-myo-inositol 4-phosphate (1-16:1, 2-16:1) | nucleus | 2.7.1.67 | C5DYX9_ZYGRC | -
PI 4-P 5-kinase (1-16:1, 2-16:1), nucleus | ATP + 1-phosphatidyl-1D-myo-inositol 4-phosphate (1-16:1, 2-16:1) => ADP + H+ + 1-phosphatidyl-1D-myo-inositol 4,5-bisphosphate (1-16:1, 2-16:1) | nucleus | 2.7.1.68 | C5DT20_ZYGRC | -
PI 4,5-P2 phospholipase C (1-16:1, 2-16:1), nucleus (No1) | H2O [nucleus] + 1-phosphatidyl-1D-myo-inositol 4,5-bisphosphate (1-16:1, 2-16:1) [nucleus] + 3.2023e-07 prot_C5DWX3 [cytoplasm] => 1D-myo-inositol 1,4,5-trisphosphate [nucleus] + H+ [nucleus] + diglyceride (1-16:1, 2-16:1) [nucleus] | several | - | C5DWX3_ZYGRC | -
phosphatidylinositol 4-kinase (1-18:0, 2-16:1), nucleus | ATP + 1-phosphatidyl-1D-myo-inositol (1-18:0, 2-16:1) => ADP + H+ + 1-phosphatidyl-1D-myo-inositol 4-phosphate (1-18:0, 2-16:1) | nucleus | 2.7.1.67 | C5DYX9_ZYGRC | -
PI 4-P 5-kinase (1-18:0, 2-16:1), nucleus | ATP + 1-phosphatidyl-1D-myo-inositol 4-phosphate (1-18:0, 2-16:1) => ADP + H+ + 1-phosphatidyl-1D-myo-inositol 4,5-bisphosphate (1-18:0, 2-16:1) | nucleus | 2.7.1.68 | C5DT20_ZYGRC | -
PI 4,5-P2 phospholipase C (1-18:0, 2-16:1), nucleus (No1) | H2O [nucleus] + 1-phosphatidyl-1D-myo-inositol 4,5-bisphosphate (1-18:0, 2-16:1) [nucleus] + 3.2023e-07 prot_C5DWX3 [cytoplasm] => 1D-myo-inositol 1,4,5-trisphosphate [nucleus] + H+ [nucleus] + diglyceride (1-18:0, 2-16:1) [nucleus] | several | - | C5DWX3_ZYGRC | -
phosphatidylinositol 4-kinase (1-18:1, 2-16:1), nucleus | ATP + 1-phosphatidyl-1D-myo-inositol (1-18:1, 2-16:1) => ADP + H+ + 1-phosphatidyl-1D-myo-inositol 4-phosphate (1-18:1, 2-16:1) | nucleus | 2.7.1.67 | C5DYX9_ZYGRC | -
PI 4-P 5-kinase (1-18:1, 2-16:1), nucleus | ATP + 1-phosphatidyl-1D-myo-inositol 4-phosphate (1-18:1, 2-16:1) => ADP + H+ + 1-phosphatidyl-1D-myo-inositol 4,5-bisphosphate (1-18:1, 2-16:1) | nucleus | 2.7.1.68 | C5DT20_ZYGRC | -
PI 4,5-P2 phospholipase C (1-18:1, 2-16:1), nucleus (No1) | H2O [nucleus] + 1-phosphatidyl-1D-myo-inositol 4,5-bisphosphate (1-18:1, 2-16:1) [nucleus] + 3.2023e-07 prot_C5DWX3 [cytoplasm] => 1D-myo-inositol 1,4,5-trisphosphate [nucleus] + H+ [nucleus] + diglyceride (1-18:1, 2-16:1) [nucleus] | several | - | C5DWX3_ZYGRC | -
phosphatidylinositol 4-kinase (1-16:0, 2-18:1), nucleus | ATP + 1-phosphatidyl-1D-myo-inositol (1-16:0, 2-18:1) => ADP + H+ + 1-phosphatidyl-1D-myo-inositol 4-phosphate (1-16:0, 2-18:1) | nucleus | 2.7.1.67 | C5DYX9_ZYGRC | -
PI 4-P 5-kinase (1-16:0, 2-18:1), nucleus | ATP + 1-phosphatidyl-1D-myo-inositol 4-phosphate (1-16:0, 2-18:1) => ADP + H+ + 1-phosphatidyl-1D-myo-inositol 4,5-bisphosphate (1-16:0, 2-18:1) | nucleus | 2.7.1.68 | C5DT20_ZYGRC | -
PI 4,5-P2 phospholipase C (1-16:0, 2-18:1), nucleus (No1) | H2O [nucleus] + 1-phosphatidyl-1D-myo-inositol 4,5-bisphosphate (1-16:0, 2-18:1) [nucleus] + 3.2023e-07 prot_C5DWX3 [cytoplasm] => 1D-myo-inositol 1,4,5-trisphosphate [nucleus] + H+ [nucleus] + diglyceride (1-16:0, 2-18:1) [nucleus] | several | - | C5DWX3_ZYGRC | -
phosphatidylinositol 4-kinase (1-16:1, 2-18:1), nucleus | ATP + 1-phosphatidyl-1D-myo-inositol (1-16:1, 2-18:1) => ADP + H+ + 1-phosphatidyl-1D-myo-inositol 4-phosphate (1-16:1, 2-18:1) | nucleus | 2.7.1.67 | C5DYX9_ZYGRC | -
PI 4-P 5-kinase (1-16:1, 2-18:1), nucleus | ATP + 1-phosphatidyl-1D-myo-inositol 4-phosphate (1-16:1, 2-18:1) => ADP + H+ + 1-phosphatidyl-1D-myo-inositol 4,5-bisphosphate (1-16:1, 2-18:1) | nucleus | 2.7.1.68 | C5DT20_ZYGRC | -
PI 4,5-P2 phospholipase C (1-16:1, 2-18:1), nucleus (No1) | H2O [nucleus] + 1-phosphatidyl-1D-myo-inositol 4,5-bisphosphate (1-16:1, 2-18:1) [nucleus] + 3.2023e-07 prot_C5DWX3 [cytoplasm] => 1D-myo-inositol 1,4,5-trisphosphate [nucleus] + H+ [nucleus] + diglyceride (1-16:1, 2-18:1) [nucleus] | several | - | C5DWX3_ZYGRC | -
phosphatidylinositol 4-kinase (1-18:0, 2-18:1), nucleus | ATP + 1-phosphatidyl-1D-myo-inositol (1-18:0, 2-18:1) => ADP + H+ + 1-phosphatidyl-1D-myo-inositol 4-phosphate (1-18:0, 2-18:1) | nucleus | 2.7.1.67 | C5DYX9_ZYGRC | -
PI 4-P 5-kinase (1-18:0, 2-18:1), nucleus | ATP + 1-phosphatidyl-1D-myo-inositol 4-phosphate (1-18:0, 2-18:1) => ADP + H+ + 1-phosphatidyl-1D-myo-inositol 4,5-bisphosphate (1-18:0, 2-18:1) | nucleus | 2.7.1.68 | C5DT20_ZYGRC | -
PI 4,5-P2 phospholipase C (1-18:0, 2-18:1), nucleus (No1) | H2O [nucleus] + 1-phosphatidyl-1D-myo-inositol 4,5-bisphosphate (1-18:0, 2-18:1) [nucleus] + 3.2023e-07 prot_C5DWX3 [cytoplasm] => 1D-myo-inositol 1,4,5-trisphosphate [nucleus] + H+ [nucleus] + diglyceride (1-18:0, 2-18:1) [nucleus] | several | - | C5DWX3_ZYGRC | -
phosphatidylinositol 4-kinase (1-18:1, 2-18:1), nucleus | ATP + 1-phosphatidyl-1D-myo-inositol (1-18:1, 2-18:1) => ADP + H+ + 1-phosphatidyl-1D-myo-inositol 4-phosphate (1-18:1, 2-18:1) | nucleus | 2.7.1.67 | C5DYX9_ZYGRC | -
PI 4-P 5-kinase (1-18:1, 2-18:1), nucleus | ATP + 1-phosphatidyl-1D-myo-inositol 4-phosphate (1-18:1, 2-18:1) => ADP + H+ + 1-phosphatidyl-1D-myo-inositol 4,5-bisphosphate (1-18:1, 2-18:1) | nucleus | 2.7.1.68 | C5DT20_ZYGRC | -
PI 4,5-P2 phospholipase C (1-18:1, 2-18:1), nucleus (No1) | H2O [nucleus] + 1-phosphatidyl-1D-myo-inositol 4,5-bisphosphate (1-18:1, 2-18:1) [nucleus] + 3.2023e-07 prot_C5DWX3 [cytoplasm] => 1D-myo-inositol 1,4,5-trisphosphate [nucleus] + H+ [nucleus] + diglyceride (1-18:1, 2-18:1) [nucleus] | several | - | C5DWX3_ZYGRC | -
PI 3-P phosphatase (1-16:0, 2-16:1), ER membrane | H2O + 1-phosphatidyl-1D-myo-inositol 3-phosphate (1-16:0, 2-16:1) => phosphate + 1-phosphatidyl-1D-myo-inositol (1-16:0, 2-16:1) | endoplasmic reticulum membrane | 3.1.3.- | C5DZ90_ZYGRC | -
PI 3-P phosphatase (1-16:1, 2-16:1), ER membrane | H2O + 1-phosphatidyl-1D-myo-inositol 3-phosphate (1-16:1, 2-16:1) => phosphate + 1-phosphatidyl-1D-myo-inositol (1-16:1, 2-16:1) | endoplasmic reticulum membrane | 3.1.3.- | C5DZ90_ZYGRC | -
PI 3-P phosphatase (1-18:0, 2-16:1), ER membrane | H2O + 1-phosphatidyl-1D-myo-inositol 3-phosphate (1-18:0, 2-16:1) => phosphate + 1-phosphatidyl-1D-myo-inositol (1-18:0, 2-16:1) | endoplasmic reticulum membrane | 3.1.3.- | C5DZ90_ZYGRC | -
PI 3-P phosphatase (1-18:1, 2-16:1), ER membrane | H2O + 1-phosphatidyl-1D-myo-inositol 3-phosphate (1-18:1, 2-16:1) => phosphate + 1-phosphatidyl-1D-myo-inositol (1-18:1, 2-16:1) | endoplasmic reticulum membrane | 3.1.3.- | C5DZ90_ZYGRC | -
PI 3-P phosphatase (1-16:0, 2-18:1), ER membrane | H2O + 1-phosphatidyl-1D-myo-inositol 3-phosphate (1-16:0, 2-18:1) => phosphate + 1-phosphatidyl-1D-myo-inositol (1-16:0, 2-18:1) | endoplasmic reticulum membrane | 3.1.3.- | C5DZ90_ZYGRC | -
PI 3-P phosphatase (1-16:1, 2-18:1), ER membrane | H2O + 1-phosphatidyl-1D-myo-inositol 3-phosphate (1-16:1, 2-18:1) => phosphate + 1-phosphatidyl-1D-myo-inositol (1-16:1, 2-18:1) | endoplasmic reticulum membrane | 3.1.3.- | C5DZ90_ZYGRC | -
PI 3-P phosphatase (1-18:0, 2-18:1), ER membrane | H2O + 1-phosphatidyl-1D-myo-inositol 3-phosphate (1-18:0, 2-18:1) => phosphate + 1-phosphatidyl-1D-myo-inositol (1-18:0, 2-18:1) | endoplasmic reticulum membrane | 3.1.3.- | C5DZ90_ZYGRC | -
PI 3-P phosphatase (1-18:1, 2-18:1), ER membrane | H2O + 1-phosphatidyl-1D-myo-inositol 3-phosphate (1-18:1, 2-18:1) => phosphate + 1-phosphatidyl-1D-myo-inositol (1-18:1, 2-18:1) | endoplasmic reticulum membrane | 3.1.3.- | C5DZ90_ZYGRC | -
PI 3-P phosphatase (1-16:0, 2-16:1), Golgi membrane | H2O + 1-phosphatidyl-1D-myo-inositol 3-phosphate (1-16:0, 2-16:1) => phosphate + 1-phosphatidyl-1D-myo-inositol (1-16:0, 2-16:1) | Golgi membrane | 3.1.3.- | C5DZ90_ZYGRC | -
phosphatidylinositol 4-kinase (1-16:0, 2-16:1), Golgi membrane | 1-phosphatidyl-1D-myo-inositol (1-16:0, 2-16:1) + ATP => H+ + ADP + 1-phosphatidyl-1D-myo-inositol 4-phosphate (1-16:0, 2-16:1) | Golgi membrane | 2.7.1.67 | C5E1U8_ZYGRC and C5DYX9_ZYGRC | -
PI 4-P phosphatase (1-16:0, 2-16:1), Golgi membrane | H2O + 1-phosphatidyl-1D-myo-inositol 4-phosphate (1-16:0, 2-16:1) => phosphate + 1-phosphatidyl-1D-myo-inositol (1-16:0, 2-16:1) | Golgi membrane | 3.1.3.- | C5DZ90_ZYGRC | -
PI 3-P phosphatase (1-16:1, 2-16:1), Golgi membrane | H2O + 1-phosphatidyl-1D-myo-inositol 3-phosphate (1-16:1, 2-16:1) => phosphate + 1-phosphatidyl-1D-myo-inositol (1-16:1, 2-16:1) | Golgi membrane | 3.1.3.- | C5DZ90_ZYGRC | -
phosphatidylinositol 4-kinase (1-16:1, 2-16:1), Golgi membrane | ATP + 1-phosphatidyl-1D-myo-inositol (1-16:1, 2-16:1) => H+ + ADP + 1-phosphatidyl-1D-myo-inositol 4-phosphate (1-16:1, 2-16:1) | Golgi membrane | 2.7.1.67 | C5E1U8_ZYGRC and C5DYX9_ZYGRC | -
PI 4-P phosphatase (1-16:1, 2-16:1), Golgi membrane | H2O + 1-phosphatidyl-1D-myo-inositol 4-phosphate (1-16:1, 2-16:1) => phosphate + 1-phosphatidyl-1D-myo-inositol (1-16:1, 2-16:1) | Golgi membrane | 3.1.3.- | C5DZ90_ZYGRC | -
PI 3-P phosphatase (1-18:0, 2-16:1), Golgi membrane | H2O + 1-phosphatidyl-1D-myo-inositol 3-phosphate (1-18:0, 2-16:1) => phosphate + 1-phosphatidyl-1D-myo-inositol (1-18:0, 2-16:1) | Golgi membrane | 3.1.3.- | C5DZ90_ZYGRC | -
phosphatidylinositol 4-kinase (1-18:0, 2-16:1), Golgi membrane | ATP + 1-phosphatidyl-1D-myo-inositol (1-18:0, 2-16:1) => H+ + ADP + 1-phosphatidyl-1D-myo-inositol 4-phosphate (1-18:0, 2-16:1) | Golgi membrane | 2.7.1.67 | C5E1U8_ZYGRC and C5DYX9_ZYGRC | -
PI 4-P phosphatase (1-18:0, 2-16:1), Golgi membrane | H2O + 1-phosphatidyl-1D-myo-inositol 4-phosphate (1-18:0, 2-16:1) => phosphate + 1-phosphatidyl-1D-myo-inositol (1-18:0, 2-16:1) | Golgi membrane | 3.1.3.- | C5DZ90_ZYGRC | -
PI 3-P phosphatase (1-18:1, 2-16:1), Golgi membrane | H2O + 1-phosphatidyl-1D-myo-inositol 3-phosphate (1-18:1, 2-16:1) => phosphate + 1-phosphatidyl-1D-myo-inositol (1-18:1, 2-16:1) | Golgi membrane | 3.1.3.- | C5DZ90_ZYGRC | -
phosphatidylinositol 4-kinase (1-18:1, 2-16:1), Golgi membrane | ATP + 1-phosphatidyl-1D-myo-inositol (1-18:1, 2-16:1) => H+ + ADP + 1-phosphatidyl-1D-myo-inositol 4-phosphate (1-18:1, 2-16:1) | Golgi membrane | 2.7.1.67 | C5E1U8_ZYGRC and C5DYX9_ZYGRC | -
PI 4-P phosphatase (1-18:1, 2-16:1), Golgi membrane | H2O + 1-phosphatidyl-1D-myo-inositol 4-phosphate (1-18:1, 2-16:1) => phosphate + 1-phosphatidyl-1D-myo-inositol (1-18:1, 2-16:1) | Golgi membrane | 3.1.3.- | C5DZ90_ZYGRC | -
PI 3-P phosphatase (1-16:0, 2-18:1), Golgi membrane | H2O + 1-phosphatidyl-1D-myo-inositol 3-phosphate (1-16:0, 2-18:1) => phosphate + 1-phosphatidyl-1D-myo-inositol (1-16:0, 2-18:1) | Golgi membrane | 3.1.3.- | C5DZ90_ZYGRC | -
phosphatidylinositol 4-kinase (1-16:0, 2-18:1), Golgi membrane | ATP + 1-phosphatidyl-1D-myo-inositol (1-16:0, 2-18:1) => H+ + ADP + 1-phosphatidyl-1D-myo-inositol 4-phosphate (1-16:0, 2-18:1) | Golgi membrane | 2.7.1.67 | C5E1U8_ZYGRC and C5DYX9_ZYGRC | -
PI 4-P phosphatase (1-16:0, 2-18:1), Golgi membrane | H2O + 1-phosphatidyl-1D-myo-inositol 4-phosphate (1-16:0, 2-18:1) => phosphate + 1-phosphatidyl-1D-myo-inositol (1-16:0, 2-18:1) | Golgi membrane | 3.1.3.- | C5DZ90_ZYGRC | -
PI 3-P phosphatase (1-16:1, 2-18:1), Golgi membrane | H2O + 1-phosphatidyl-1D-myo-inositol 3-phosphate (1-16:1, 2-18:1) => phosphate + 1-phosphatidyl-1D-myo-inositol (1-16:1, 2-18:1) | Golgi membrane | 3.1.3.- | C5DZ90_ZYGRC | -
phosphatidylinositol 4-kinase (1-16:1, 2-18:1), Golgi membrane | ATP + 1-phosphatidyl-1D-myo-inositol (1-16:1, 2-18:1) => H+ + ADP + 1-phosphatidyl-1D-myo-inositol 4-phosphate (1-16:1, 2-18:1) | Golgi membrane | 2.7.1.67 | C5E1U8_ZYGRC and C5DYX9_ZYGRC | -
PI 4-P phosphatase (1-16:1, 2-18:1), Golgi membrane | H2O + 1-phosphatidyl-1D-myo-inositol 4-phosphate (1-16:1, 2-18:1) => phosphate + 1-phosphatidyl-1D-myo-inositol (1-16:1, 2-18:1) | Golgi membrane | 3.1.3.- | C5DZ90_ZYGRC | -
PI 3-P phosphatase (1-18:0, 2-18:1), Golgi membrane | H2O + 1-phosphatidyl-1D-myo-inositol 3-phosphate (1-18:0, 2-18:1) => phosphate + 1-phosphatidyl-1D-myo-inositol (1-18:0, 2-18:1) | Golgi membrane | 3.1.3.- | C5DZ90_ZYGRC | -
phosphatidylinositol 4-kinase (1-18:0, 2-18:1), Golgi membrane | ATP + 1-phosphatidyl-1D-myo-inositol (1-18:0, 2-18:1) => H+ + ADP + 1-phosphatidyl-1D-myo-inositol 4-phosphate (1-18:0, 2-18:1) | Golgi membrane | 2.7.1.67 | C5E1U8_ZYGRC and C5DYX9_ZYGRC | -
PI 4-P phosphatase (1-18:0, 2-18:1), Golgi membrane | H2O + 1-phosphatidyl-1D-myo-inositol 4-phosphate (1-18:0, 2-18:1) => phosphate + 1-phosphatidyl-1D-myo-inositol (1-18:0, 2-18:1) | Golgi membrane | 3.1.3.- | C5DZ90_ZYGRC | -
PI 3-P phosphatase (1-18:1, 2-18:1), Golgi membrane | H2O + 1-phosphatidyl-1D-myo-inositol 3-phosphate (1-18:1, 2-18:1) => phosphate + 1-phosphatidyl-1D-myo-inositol (1-18:1, 2-18:1) | Golgi membrane | 3.1.3.- | C5DZ90_ZYGRC | -
phosphatidylinositol 4-kinase (1-18:1, 2-18:1), Golgi membrane | ATP + 1-phosphatidyl-1D-myo-inositol (1-18:1, 2-18:1) => H+ + ADP + 1-phosphatidyl-1D-myo-inositol 4-phosphate (1-18:1, 2-18:1) | Golgi membrane | 2.7.1.67 | C5E1U8_ZYGRC and C5DYX9_ZYGRC | -
PI 4-P phosphatase (1-18:1, 2-18:1), Golgi membrane | H2O + 1-phosphatidyl-1D-myo-inositol 4-phosphate (1-18:1, 2-18:1) => phosphate + 1-phosphatidyl-1D-myo-inositol (1-18:1, 2-18:1) | Golgi membrane | 3.1.3.- | C5DZ90_ZYGRC | -
PI 3,5-P2 phosphatase (1-16:0, 2-16:1), cell envelope | H2O + 1-phosphatidyl-1D-myo-inositol 3,5-bisphosphate (1-16:0, 2-16:1) => 1-phosphatidyl-1D-myo-inositol 3-phosphate (1-16:0, 2-16:1) + phosphate | cell envelope | 3.1.3.-, 3.1.3.36 | ZYRO0B09702g or C5DVU1_ZYGRC | -
PI 3-P phosphatase (1-16:0, 2-16:1), cell envelope | H2O + 1-phosphatidyl-1D-myo-inositol 3-phosphate (1-16:0, 2-16:1) => 1-phosphatidyl-1D-myo-inositol (1-16:0, 2-16:1) + phosphate | cell envelope | 3.1.3.-, 3.1.3.36 | ZYRO0B09702g or C5DVU1_ZYGRC | -
phosphatidylinositol 4-kinase (1-16:0, 2-16:1), cell envelope | ATP + 1-phosphatidyl-1D-myo-inositol (1-16:0, 2-16:1) => H+ + ADP + 1-phosphatidyl-1D-myo-inositol 4-phosphate (1-16:0, 2-16:1) | cell envelope | 2.7.1.67 | ZYRO0F01980g or C5E1C5_ZYGRC | -
PI 4-P 5-kinase (1-16:0, 2-16:1), cell envelope | ATP + 1-phosphatidyl-1D-myo-inositol 4-phosphate (1-16:0, 2-16:1) => H+ + ADP + 1-phosphatidyl-1D-myo-inositol 4,5-bisphosphate (1-16:0, 2-16:1) | cell envelope | 2.7.1.68 | C5DT20_ZYGRC | -
PI 4,5-P2 phosphatase (1-16:0, 2-16:1), cell envelope | 1-phosphatidyl-1D-myo-inositol 4,5-bisphosphate (1-16:0, 2-16:1) + H2O => 1-phosphatidyl-1D-myo-inositol 4-phosphate (1-16:0, 2-16:1) + phosphate | cell envelope | 3.1.3.-, 3.1.3.36 | ZYRO0B09702g or C5DVU1_ZYGRC | -
PI 4-P phosphatase (1-16:0, 2-16:1), cell envelope | 1-phosphatidyl-1D-myo-inositol 4-phosphate (1-16:0, 2-16:1) + H2O => 1-phosphatidyl-1D-myo-inositol (1-16:0, 2-16:1) + phosphate | cell envelope | 3.1.3.-, 3.1.3.36 | ZYRO0B09702g or C5DVU1_ZYGRC | -
PI 3,5-P2 phosphatase (1-16:1, 2-16:1), cell envelope | H2O + 1-phosphatidyl-1D-myo-inositol 3,5-bisphosphate (1-16:1, 2-16:1) => phosphate + 1-phosphatidyl-1D-myo-inositol 3-phosphate (1-16:1, 2-16:1) | cell envelope | 3.1.3.-, 3.1.3.36 | ZYRO0B09702g or C5DVU1_ZYGRC | -
PI 3-P phosphatase (1-16:1, 2-16:1), cell envelope | H2O + 1-phosphatidyl-1D-myo-inositol 3-phosphate (1-16:1, 2-16:1) => 1-phosphatidyl-1D-myo-inositol (1-16:1, 2-16:1) + phosphate | cell envelope | 3.1.3.-, 3.1.3.36 | ZYRO0B09702g or C5DVU1_ZYGRC | -
phosphatidylinositol 4-kinase (1-16:1, 2-16:1), cell envelope | ATP + 1-phosphatidyl-1D-myo-inositol (1-16:1, 2-16:1) => H+ + ADP + 1-phosphatidyl-1D-myo-inositol 4-phosphate (1-16:1, 2-16:1) | cell envelope | 2.7.1.67 | ZYRO0F01980g or C5E1C5_ZYGRC | -
PI 4-P 5-kinase (1-16:1, 2-16:1), cell envelope | ATP + 1-phosphatidyl-1D-myo-inositol 4-phosphate (1-16:1, 2-16:1) => H+ + ADP + 1-phosphatidyl-1D-myo-inositol 4,5-bisphosphate (1-16:1, 2-16:1) | cell envelope | 2.7.1.68 | C5DT20_ZYGRC | -
PI 4,5-P2 phosphatase (1-16:1, 2-16:1), cell envelope | 1-phosphatidyl-1D-myo-inositol 4,5-bisphosphate (1-16:1, 2-16:1) + H2O => 1-phosphatidyl-1D-myo-inositol 4-phosphate (1-16:1, 2-16:1) + phosphate | cell envelope | 3.1.3.-, 3.1.3.36 | ZYRO0B09702g or C5DVU1_ZYGRC | -
PI 4-P phosphatase (1-16:1, 2-16:1), cell envelope | 1-phosphatidyl-1D-myo-inositol 4-phosphate (1-16:1, 2-16:1) + H2O => 1-phosphatidyl-1D-myo-inositol (1-16:1, 2-16:1) + phosphate | cell envelope | 3.1.3.-, 3.1.3.36 | ZYRO0B09702g or C5DVU1_ZYGRC | -
PI 3,5-P2 phosphatase (1-18:0, 2-16:1), cell envelope | H2O + 1-phosphatidyl-1D-myo-inositol 3,5-bisphosphate (1-18:0, 2-16:1) => phosphate + 1-phosphatidyl-1D-myo-inositol 3-phosphate (1-18:0, 2-16:1) | cell envelope | 3.1.3.-, 3.1.3.36 | ZYRO0B09702g or C5DVU1_ZYGRC | -
PI 3-P phosphatase (1-18:0, 2-16:1), cell envelope | H2O + 1-phosphatidyl-1D-myo-inositol 3-phosphate (1-18:0, 2-16:1) => 1-phosphatidyl-1D-myo-inositol (1-18:0, 2-16:1) + phosphate | cell envelope | 3.1.3.-, 3.1.3.36 | ZYRO0B09702g or C5DVU1_ZYGRC | -
phosphatidylinositol 4-kinase (1-18:0, 2-16:1), cell envelope | ATP + 1-phosphatidyl-1D-myo-inositol (1-18:0, 2-16:1) => H+ + ADP + 1-phosphatidyl-1D-myo-inositol 4-phosphate (1-18:0, 2-16:1) | cell envelope | 2.7.1.67 | ZYRO0F01980g or C5E1C5_ZYGRC | -
PI 4-P 5-kinase (1-18:0, 2-16:1), cell envelope | ATP + 1-phosphatidyl-1D-myo-inositol 4-phosphate (1-18:0, 2-16:1) => H+ + ADP + 1-phosphatidyl-1D-myo-inositol 4,5-bisphosphate (1-18:0, 2-16:1) | cell envelope | 2.7.1.68 | C5DT20_ZYGRC | -
PI 4,5-P2 phosphatase (1-18:0, 2-16:1), cell envelope | 1-phosphatidyl-1D-myo-inositol 4,5-bisphosphate (1-18:0, 2-16:1) + H2O => 1-phosphatidyl-1D-myo-inositol 4-phosphate (1-18:0, 2-16:1) + phosphate | cell envelope | 3.1.3.-, 3.1.3.36 | ZYRO0B09702g or C5DVU1_ZYGRC | -
PI 4-P phosphatase (1-18:0, 2-16:1), cell envelope | 1-phosphatidyl-1D-myo-inositol 4-phosphate (1-18:0, 2-16:1) + H2O => 1-phosphatidyl-1D-myo-inositol (1-18:0, 2-16:1) + phosphate | cell envelope | 3.1.3.-, 3.1.3.36 | ZYRO0B09702g or C5DVU1_ZYGRC | -
PI 3,5-P2 phosphatase (1-18:1, 2-16:1), cell envelope | H2O + 1-phosphatidyl-1D-myo-inositol 3,5-bisphosphate (1-18:1, 2-16:1) => phosphate + 1-phosphatidyl-1D-myo-inositol 3-phosphate (1-18:1, 2-16:1) | cell envelope | 3.1.3.-, 3.1.3.36 | ZYRO0B09702g or C5DVU1_ZYGRC | -
PI 3-P phosphatase (1-18:1, 2-16:1), cell envelope | H2O + 1-phosphatidyl-1D-myo-inositol 3-phosphate (1-18:1, 2-16:1) => 1-phosphatidyl-1D-myo-inositol (1-18:1, 2-16:1) + phosphate | cell envelope | 3.1.3.-, 3.1.3.36 | ZYRO0B09702g or C5DVU1_ZYGRC | -
phosphatidylinositol 4-kinase (1-18:1, 2-16:1), cell envelope | ATP + 1-phosphatidyl-1D-myo-inositol (1-18:1, 2-16:1) => H+ + ADP + 1-phosphatidyl-1D-myo-inositol 4-phosphate (1-18:1, 2-16:1) | cell envelope | 2.7.1.67 | ZYRO0F01980g or C5E1C5_ZYGRC | -
PI 4-P 5-kinase (1-18:1, 2-16:1), cell envelope | ATP + 1-phosphatidyl-1D-myo-inositol 4-phosphate (1-18:1, 2-16:1) => H+ + ADP + 1-phosphatidyl-1D-myo-inositol 4,5-bisphosphate (1-18:1, 2-16:1) | cell envelope | 2.7.1.68 | C5DT20_ZYGRC | -
PI 4,5-P2 phosphatase (1-18:1, 2-16:1), cell envelope | 1-phosphatidyl-1D-myo-inositol 4,5-bisphosphate (1-18:1, 2-16:1) + H2O => 1-phosphatidyl-1D-myo-inositol 4-phosphate (1-18:1, 2-16:1) + phosphate | cell envelope | 3.1.3.-, 3.1.3.36 | ZYRO0B09702g or C5DVU1_ZYGRC | -
PI 4-P phosphatase (1-18:1, 2-16:1), cell envelope | 1-phosphatidyl-1D-myo-inositol 4-phosphate (1-18:1, 2-16:1) + H2O => 1-phosphatidyl-1D-myo-inositol (1-18:1, 2-16:1) + phosphate | cell envelope | 3.1.3.-, 3.1.3.36 | ZYRO0B09702g or C5DVU1_ZYGRC | -
PI 3,5-P2 phosphatase (1-16:0, 2-18:1), cell envelope | H2O + 1-phosphatidyl-1D-myo-inositol 3,5-bisphosphate (1-16:0, 2-18:1) => phosphate + 1-phosphatidyl-1D-myo-inositol 3-phosphate (1-16:0, 2-18:1) | cell envelope | 3.1.3.-, 3.1.3.36 | ZYRO0B09702g or C5DVU1_ZYGRC | -
PI 3-P phosphatase (1-16:0, 2-18:1), cell envelope | H2O + 1-phosphatidyl-1D-myo-inositol 3-phosphate (1-16:0, 2-18:1) => 1-phosphatidyl-1D-myo-inositol (1-16:0, 2-18:1) + phosphate | cell envelope | 3.1.3.-, 3.1.3.36 | ZYRO0B09702g or C5DVU1_ZYGRC | -
phosphatidylinositol 4-kinase (1-16:0, 2-18:1), cell envelope | ATP + 1-phosphatidyl-1D-myo-inositol (1-16:0, 2-18:1) => H+ + ADP + 1-phosphatidyl-1D-myo-inositol 4-phosphate (1-16:0, 2-18:1) | cell envelope | 2.7.1.67 | ZYRO0F01980g or C5E1C5_ZYGRC | -
PI 4-P 5-kinase (1-16:0, 2-18:1), cell envelope | ATP + 1-phosphatidyl-1D-myo-inositol 4-phosphate (1-16:0, 2-18:1) => H+ + ADP + 1-phosphatidyl-1D-myo-inositol 4,5-bisphosphate (1-16:0, 2-18:1) | cell envelope | 2.7.1.68 | C5DT20_ZYGRC | -
PI 4,5-P2 phosphatase (1-16:0, 2-18:1), cell envelope | 1-phosphatidyl-1D-myo-inositol 4,5-bisphosphate (1-16:0, 2-18:1) + H2O => 1-phosphatidyl-1D-myo-inositol 4-phosphate (1-16:0, 2-18:1) + phosphate | cell envelope | 3.1.3.-, 3.1.3.36 | ZYRO0B09702g or C5DVU1_ZYGRC | -
PI 4-P phosphatase (1-16:0, 2-18:1), cell envelope | 1-phosphatidyl-1D-myo-inositol 4-phosphate (1-16:0, 2-18:1) + H2O => 1-phosphatidyl-1D-myo-inositol (1-16:0, 2-18:1) + phosphate | cell envelope | 3.1.3.-, 3.1.3.36 | ZYRO0B09702g or C5DVU1_ZYGRC | -
PI 3,5-P2 phosphatase (1-16:1, 2-18:1), cell envelope | H2O + 1-phosphatidyl-1D-myo-inositol 3,5-bisphosphate (1-16:1, 2-18:1) => phosphate + 1-phosphatidyl-1D-myo-inositol 3-phosphate (1-16:1, 2-18:1) | cell envelope | 3.1.3.-, 3.1.3.36 | ZYRO0B09702g or C5DVU1_ZYGRC | -
PI 3-P phosphatase (1-16:1, 2-18:1), cell envelope | H2O + 1-phosphatidyl-1D-myo-inositol 3-phosphate (1-16:1, 2-18:1) => 1-phosphatidyl-1D-myo-inositol (1-16:1, 2-18:1) + phosphate | cell envelope | 3.1.3.-, 3.1.3.36 | ZYRO0B09702g or C5DVU1_ZYGRC | -
phosphatidylinositol 4-kinase (1-16:1, 2-18:1), cell envelope | ATP + 1-phosphatidyl-1D-myo-inositol (1-16:1, 2-18:1) => H+ + ADP + 1-phosphatidyl-1D-myo-inositol 4-phosphate (1-16:1, 2-18:1) | cell envelope | 2.7.1.67 | ZYRO0F01980g or C5E1C5_ZYGRC | -
PI 4-P 5-kinase (1-16:1, 2-18:1), cell envelope | ATP + 1-phosphatidyl-1D-myo-inositol 4-phosphate (1-16:1, 2-18:1) => H+ + ADP + 1-phosphatidyl-1D-myo-inositol 4,5-bisphosphate (1-16:1, 2-18:1) | cell envelope | 2.7.1.68 | C5DT20_ZYGRC | -
PI 4,5-P2 phosphatase (1-16:1, 2-18:1), cell envelope | 1-phosphatidyl-1D-myo-inositol 4,5-bisphosphate (1-16:1, 2-18:1) + H2O => 1-phosphatidyl-1D-myo-inositol 4-phosphate (1-16:1, 2-18:1) + phosphate | cell envelope | 3.1.3.-, 3.1.3.36 | ZYRO0B09702g or C5DVU1_ZYGRC | -
PI 4-P phosphatase (1-16:1, 2-18:1), cell envelope | 1-phosphatidyl-1D-myo-inositol 4-phosphate (1-16:1, 2-18:1) + H2O => 1-phosphatidyl-1D-myo-inositol (1-16:1, 2-18:1) + phosphate | cell envelope | 3.1.3.-, 3.1.3.36 | ZYRO0B09702g or C5DVU1_ZYGRC | -
PI 3,5-P2 phosphatase (1-18:0, 2-18:1), cell envelope | H2O + 1-phosphatidyl-1D-myo-inositol 3,5-bisphosphate (1-18:0, 2-18:1) => phosphate + 1-phosphatidyl-1D-myo-inositol 3-phosphate (1-18:0, 2-18:1) | cell envelope | 3.1.3.-, 3.1.3.36 | ZYRO0B09702g or C5DVU1_ZYGRC | -
PI 3-P phosphatase (1-18:0, 2-18:1), cell envelope | H2O + 1-phosphatidyl-1D-myo-inositol 3-phosphate (1-18:0, 2-18:1) => 1-phosphatidyl-1D-myo-inositol (1-18:0, 2-18:1) + phosphate | cell envelope | 3.1.3.-, 3.1.3.36 | ZYRO0B09702g or C5DVU1_ZYGRC | -
phosphatidylinositol 4-kinase (1-18:0, 2-18:1), cell envelope | ATP + 1-phosphatidyl-1D-myo-inositol (1-18:0, 2-18:1) => H+ + ADP + 1-phosphatidyl-1D-myo-inositol 4-phosphate (1-18:0, 2-18:1) | cell envelope | 2.7.1.67 | ZYRO0F01980g or C5E1C5_ZYGRC | -
PI 4-P 5-kinase (1-18:0, 2-18:1), cell envelope | ATP + 1-phosphatidyl-1D-myo-inositol 4-phosphate (1-18:0, 2-18:1) => H+ + ADP + 1-phosphatidyl-1D-myo-inositol 4,5-bisphosphate (1-18:0, 2-18:1) | cell envelope | 2.7.1.68 | C5DT20_ZYGRC | -
PI 4,5-P2 phosphatase (1-18:0, 2-18:1), cell envelope | 1-phosphatidyl-1D-myo-inositol 4,5-bisphosphate (1-18:0, 2-18:1) + H2O => 1-phosphatidyl-1D-myo-inositol 4-phosphate (1-18:0, 2-18:1) + phosphate | cell envelope | 3.1.3.-, 3.1.3.36 | ZYRO0B09702g or C5DVU1_ZYGRC | -
PI 4-P phosphatase (1-18:0, 2-18:1), cell envelope | 1-phosphatidyl-1D-myo-inositol 4-phosphate (1-18:0, 2-18:1) + H2O => 1-phosphatidyl-1D-myo-inositol (1-18:0, 2-18:1) + phosphate | cell envelope | 3.1.3.-, 3.1.3.36 | ZYRO0B09702g or C5DVU1_ZYGRC | -
PI 3,5-P2 phosphatase (1-18:1, 2-18:1), cell envelope | H2O + 1-phosphatidyl-1D-myo-inositol 3,5-bisphosphate (1-18:1, 2-18:1) => phosphate + 1-phosphatidyl-1D-myo-inositol 3-phosphate (1-18:1, 2-18:1) | cell envelope | 3.1.3.-, 3.1.3.36 | ZYRO0B09702g or C5DVU1_ZYGRC | -
PI 3-P phosphatase (1-18:1, 2-18:1), cell envelope | H2O + 1-phosphatidyl-1D-myo-inositol 3-phosphate (1-18:1, 2-18:1) => 1-phosphatidyl-1D-myo-inositol (1-18:1, 2-18:1) + phosphate | cell envelope | 3.1.3.-, 3.1.3.36 | ZYRO0B09702g or C5DVU1_ZYGRC | -
phosphatidylinositol 4-kinase (1-18:1, 2-18:1), cell envelope | ATP + 1-phosphatidyl-1D-myo-inositol (1-18:1, 2-18:1) => H+ + ADP + 1-phosphatidyl-1D-myo-inositol 4-phosphate (1-18:1, 2-18:1) | cell envelope | 2.7.1.67 | ZYRO0F01980g or C5E1C5_ZYGRC | -
PI 4-P 5-kinase (1-18:1, 2-18:1), cell envelope | ATP + 1-phosphatidyl-1D-myo-inositol 4-phosphate (1-18:1, 2-18:1) => H+ + ADP + 1-phosphatidyl-1D-myo-inositol 4,5-bisphosphate (1-18:1, 2-18:1) | cell envelope | 2.7.1.68 | C5DT20_ZYGRC | -
PI 4,5-P2 phosphatase (1-18:1, 2-18:1), cell envelope | 1-phosphatidyl-1D-myo-inositol 4,5-bisphosphate (1-18:1, 2-18:1) + H2O => 1-phosphatidyl-1D-myo-inositol 4-phosphate (1-18:1, 2-18:1) + phosphate | cell envelope | 3.1.3.-, 3.1.3.36 | ZYRO0B09702g or C5DVU1_ZYGRC | -
PI 4-P phosphatase (1-18:1, 2-18:1), cell envelope | 1-phosphatidyl-1D-myo-inositol 4-phosphate (1-18:1, 2-18:1) + H2O => 1-phosphatidyl-1D-myo-inositol (1-18:1, 2-18:1) + phosphate | cell envelope | 3.1.3.-, 3.1.3.36 | ZYRO0B09702g or C5DVU1_ZYGRC | -
PI 3,5-P2 phosphatase (1-16:0, 2-16:1), cytoplasm | H2O + 1-phosphatidyl-1D-myo-inositol 3,5-bisphosphate (1-16:0, 2-16:1) => phosphate + 1-phosphatidyl-1D-myo-inositol 3-phosphate (1-16:0, 2-16:1) | cytoplasm | 3.1.3.-, 3.1.3.36 | ZYRO0B09702g or C5DVU1_ZYGRC | -
PI 3-P phosphatase (1-16:0, 2-16:1), cytoplasm | H2O + 1-phosphatidyl-1D-myo-inositol 3-phosphate (1-16:0, 2-16:1) => phosphate + 1-phosphatidyl-1D-myo-inositol (1-16:0, 2-16:1) | cytoplasm | 3.1.3.-, 3.1.3.36, 3.1.3.64 | ZYRO0B09702g or C5DVU1_ZYGRC or C5E149_ZYGRC | -
PI 3,5-P2 phosphatase (1-16:1, 2-16:1), cytoplasm | H2O + 1-phosphatidyl-1D-myo-inositol 3,5-bisphosphate (1-16:1, 2-16:1) => phosphate + 1-phosphatidyl-1D-myo-inositol 3-phosphate (1-16:1, 2-16:1) | cytoplasm | 3.1.3.-, 3.1.3.36 | ZYRO0B09702g or C5DVU1_ZYGRC | -